Organism: Glycine max
Source: MapMan bin assignment (MapMan store resource 533)

Genes assigned to this bin (2):
- LOC100527792 (armadillo repeat-containing protein 6)
- LOC100808264 (uncharacterized LOC100808264)

MapMan bin: Cell division > DNA replication > telomere replication > telomerase ribonucleoprotein complex > associated TERT:POT-interacting component ARM
Identifier: 13.1.5.1.3
Parent bin: Cell division > DNA replication > telomere replication > telomerase ribonucleoprotein complex
